L-leucine degradation in Phaeoacremonium minimum UCRPA7

Class: Amino-acid degradation. Proteins placed by automatic annotation (unreviewed entries).

Sub-pathway: (S)-3-hydroxy-3-methylglutaryl-CoA from 3-isovaleryl-CoA
Step 2 of 3: methylcrotonoyl-CoA carboxylase (EC 6.4.1.4). Genes: UCRPA7_4887 (R8BK75)
  3-methylbut-2-enoyl-CoA + hydrogencarbonate + ATP = 3-methyl-(2E)-glutaconyl-CoA + ADP + phosphate + H(+) [RHEA:13589]
